One carbon pool by folate in Chryseobacterium manosquense
Subsystem of 2754694.3 (emmamglass/ProbioticsAndWomensHealth), a genome-scale metabolic model of Chryseobacterium manosquense. It holds 14 reactions and 11 genes.
The model file names no subsystems; reactions are grouped by the subsystem or pathway that their identifiers have in BiGG, VMH, KEGG or MetaCyc, so a group may be only a fragment of its pathway.
Identifiers like srb:P148_SR1C001G0826 are KEGG genes, often of other species, which seem to stand in for this genome's matching genes.

- 10-Formyltetrahydrofolate + L-Methionyl-tRNA <-> N-Formylmethionyl-tRNA + H+ + Tetrahydrofolate in the cytosol. 10-Formyltetrahydrofolate:L-methionyl-tRNA N-formyltransferase (EC 2.1.2.9), encoded by srb:P148_SR1C001G0826 or tmr:Tmar_0918 or cil:EG358_17775 or eat:EAT1b_2867.
- 2 NADPH + Folate + 2 H+ <-> 2 NADP + Tetrahydrofolate in the cytosol. 5,6,7,8-Tetrahydrofolate:Nadp+ Oxidoreductase (EC 1.5.1.3), encoded by seon:BWZ22_08725 or cpip:CJF12_10940.
- NADP + Tetrahydrofolate <-> NADPH + H+ + Dihydrofolate in the cytosol. 5,6,7,8-tetrahydrofolate:NADP+ oxidoreductase (EC 1.5.1.3), encoded by seon:BWZ22_08725 or cpip:CJF12_10940.
- NAD + Dihydrofolate <-> NADH + H+ + Folate in the cytosol. Dihydrofolate:NAD+ oxidoreductase (EC 1.5.1.3), encoded by seon:BWZ22_08725 or cpip:CJF12_10940.
- 2 NAD + Tetrahydrofolate <-> 2 NADH + 2 H+ + Folate in the cytosol. 5,6,7,8-Tetrahydrofolate:NAD+ oxidoreductase (EC 1.5.1.3), encoded by seon:BWZ22_08725 or cpip:CJF12_10940.
- NADP + Dihydrofolate <-> NADPH + H+ + Folate in the cytosol. Dihydrofolate:NADP+ oxidoreductase (EC 1.5.1.3), encoded by seon:BWZ22_08725 or cpip:CJF12_10940.
- NADH + H+ + Dihydrofolate <-> NAD + Tetrahydrofolate in the cytosol. 5,6,7,8-Tetrahydrofolate:NAD+ oxidoreductase (EC 1.5.1.3), encoded by seon:BWZ22_08725 or cpip:CJF12_10940.
- 2 H+ + Tetrahydrofolate + N-Formyl-GAR <-> GAR + H2O + 5-10-Methenyltetrahydrofolate in the cytosol. N2-Formyl-N1-(5-phospho-D-ribosyl)glycinamide formyltransferase (EC 2.1.2.2), encoded by cil:EG358_10460.
- H+ + 10-Formyltetrahydrofolate <-> 5-10-Methenyltetrahydrofolate + H2O in the cytosol. Methenyltetrahydrofolate Cyclohydrolase (EC 3.5.4.9), encoded by chrz:CO230_00585.
- NADPH + 5-10-Methenyltetrahydrofolate <-> NADP + 5-10-Methylenetetrahydrofolate in the cytosol. Methylenetetrahydrofolate Dehydrogenase (Nadp+) (EC 1.5.1.5), encoded by chrz:CO230_00585.
- 5-10-Methylenetetrahydrofolate + NADH + H+ <-> NAD + 5-Methyltetrahydrofolate in the cytosol. 5-Methyltetrahydrofolate:Nad+ Oxidoreductase (EC 1.5.1.20), encoded by fba:FIC_02050.
- NADPH + H+ + 5-10-Methylenetetrahydrofolate <-> NADP + 5-Methyltetrahydrofolate in the cytosol. 5,10-methylenetetrahydrofolate reductase (FADH)-(NADP) (EC 1.5.1.20), encoded by fba:FIC_02050.
- 5-Formyltetrahydrofolate + H+ -> H2O + 5-10-Methenyltetrahydrofolate in the cytosol. RXN-6321 (EC 2.1.2.10), encoded by cnr:EB819_06160.
- ATP + 5-Formyltetrahydrofolate -> ADP + Phosphate + 5-10-Methenyltetrahydrofolate in the cytosol. 5-Formyltetrahydrofolate Cyclo-Ligase (EC 6.3.3.2), encoded by cil:EG358_03360.